Organism: Panicum hallii
Source: MapMan bin assignment (PLAZA 5.0)

Genes assigned to this bin (2):
- Pahal.7G200300
- Pahal.6G010600

MapMan bin: Protein biosynthesis > organelle machinery > translation termination > ribosome recycling factor (RRF)
Identifier: 17.7.5.3
Parent bin: Protein biosynthesis > organelle machinery > translation termination
